AMP biosynthesis via salvage pathway in Indolivaga macrotermitis

Class: Purine metabolism. Proteins placed by automatic annotation (unreviewed entries).

Sub-pathway: AMP from ADP
Step 1 of 1: adenylate kinase (EC 2.7.4.3). Genes: adk (SAMN05444362_111115, A0A1M5FBB8)
  AMP + ATP = 2 ADP [RHEA:12973]

Sub-pathway: AMP from adenine
Step 1 of 1: adenine phosphoribosyltransferase (EC 2.4.2.7). Genes: apt (SAMN05444362_1334, A0A1M5K126)
  AMP + diphosphate = 5-phospho-alpha-D-ribose 1-diphosphate + adenine [RHEA:16609]
